Spermidine biosynthesis in Nitritalea halalkaliphila LW7

Class: Amine and polyamine biosynthesis. Proteins placed by automatic annotation (unreviewed entries).

Sub-pathway: spermidine from putrescine
Step 1 of 1: spermidine synthase (EC 2.5.1.16). Genes: speH (A3SI_02983, I5C9I5)
  S-adenosyl 3-(methylsulfanyl)propylamine + putrescine = S-methyl-5'-thioadenosine + spermidine + H(+) [RHEA:12721]
